One subsystem of AGORA2 Odoribacter splanchnicus ERR1203973, a genome-scale metabolic model of Odoribacter splanchnicus ERR1203973, version 2.01: 10 reactions and 9 genes.
Reactions are grouped by the subsystem they have in other AGORA2 strains.

1. Adenosylhomocysteinase, EC 3.3.1.1
   S-Adenosyl-L-homocysteine + H2O <-> Adenosine + L-homocysteine  (cytoplasm)
   Genes: ERR1203973.contigs.RAST.CDS.129

2. 5-MethyltetrahydrofolateL-homocysteine S-methyltransferase, EC 2.1.1.13
   5-Methyltetrahydrofolate + L-homocysteine <-> H+ + L-methionine + 5,6,7,8-Tetrahydrofolate  (cytoplasm)
   Genes: ERR1203973.contigs.RAST.CDS.463

3. Methionine Adenosyltransferase, EC 2.5.1.6
   ATP + H2O + L-methionine -> S-Adenosyl-L-methionine + phosphate + Diphosphate  (cytoplasm)
   Genes: ERR1203973.contigs.RAST.CDS.3141

4. L-methionine-S-oxide reductase, reversible, EC 1.8.4.13, 1.8.4.14
   L-Methionine Sulfoxide + Reduced thioredoxin <-> H2O + L-methionine + Oxidized thioredoxin  (cytoplasm)
   Genes: ERR1203973.contigs.RAST.CDS.1606

5. S-adenosylhomocysteine nucleosidase reversible, EC 3.2.2.9
   S-Adenosyl-L-homocysteine + H2O <-> Adenine + S-Ribosyl-L-homocysteine  (cytoplasm)
   Genes: ERR1203973.contigs.RAST.CDS.686 and ERR1203973.contigs.RAST.CDS.686

6. S-ribosylhomocysteine cleavage enzyme, EC 4.4.1.21
   S-Ribosyl-L-homocysteine -> 4,5-dihydroxy-2,3-pentanedione + L-homocysteine  (cytoplasm)
   Genes: ERR1203973.contigs.RAST.CDS.687

7. Cysteine Desulfhydrase, EC 4.4.1.1
   L-cysteine + H2O -> Hydrogen sulfide + Ammonium + Pyruvate  (cytoplasm)
   Genes: ERR1203973.contigs.RAST.CDS.3155

8. cystathionine b-lyase, EC 4.4.1.8
   L-cystathionine + H2O -> L-homocysteine + Ammonium + Pyruvate  (cytoplasm)
   Genes: ERR1203973.contigs.RAST.CDS.3155

9. RE3009C
   Phosphoadenosine phosphosulfate + Reduced thioredoxin -> 2 H+ + adenosine 3,5-bismonophosphate(4-) + Sulfite + Oxidized thioredoxin  (cytoplasm)
   Genes: ERR1203973.contigs.RAST.CDS.2819 and ERR1203973.contigs.RAST.CDS.2819

10. L-Serine Ammonia-Lyase Ec:4.3.1.17
   L-serine -> Ammonium + Pyruvate  (cytoplasm)
   Genes: ERR1203973.contigs.RAST.CDS.1704

Subsystem: Methionine and cysteine metabolism